# Lysine biosynthesis - Hydrogenophaga pseudoflava
KEGG pathway hpse00300
Organism: Hydrogenophaga pseudoflava (Prokaryotes > Bacteria > Betaproteobacteria > Hydrogenophaga)
Projected from a reference pathway through KEGG orthologs, so not all of it need apply to this organism.
Class: Metabolism > Amino acid metabolism

Lysine biosynthesis, succinyl-DAP pathway, aspartate => lysine (module M00016, complete in this genome):
(1) L-Aspartate => 4-Phospho-L-aspartate. ATP + L-Aspartate <=> ADP + 4-Phospho-L-aspartate (R00480, EC 2.7.2.4). Catalysed by aspartate kinase: lysC (HPF_16035).
(2) 4-Phospho-L-aspartate => L-Aspartate 4-semialdehyde. L-Aspartate 4-semialdehyde + Orthophosphate + NADP+ <=> 4-Phospho-L-aspartate + NADPH + H+ (R02291, EC 1.2.1.11). Catalysed by aspartate-semialdehyde dehydrogenase: asd (HPF_18585).
(3) L-Aspartate 4-semialdehyde => (2S,4S)-4-Hydroxy-2,3,4,5-tetrahydrodipicolinate. L-Aspartate 4-semialdehyde + Pyruvate <=> (2S,4S)-4-Hydroxy-2,3,4,5-tetrahydrodipicolinate + H2O (R10147, EC 4.3.3.7). Catalysed by 4-hydroxy-tetrahydrodipicolinate synthase: dapA1 (HPF_09445), dapA2 (HPF_22280).
(4) (2S,4S)-4-Hydroxy-2,3,4,5-tetrahydrodipicolinate => 2,3,4,5-Tetrahydrodipicolinate. 2,3,4,5-Tetrahydrodipicolinate + NAD+ + H2O <=> (2S,4S)-4-Hydroxy-2,3,4,5-tetrahydrodipicolinate + NADH + H+ (R04198, EC 1.17.1.8). Catalysed by 4-hydroxy-tetrahydrodipicolinate reductase: dapB (HPF_21930). Alternatively: 2,3,4,5-Tetrahydrodipicolinate + NADP+ + H2O <=> (2S,4S)-4-Hydroxy-2,3,4,5-tetrahydrodipicolinate + NADPH + H+ (R04199, EC 1.17.1.8). Catalysed by 4-hydroxy-tetrahydrodipicolinate reductase: dapB.
(5) 2,3,4,5-Tetrahydrodipicolinate => N-Succinyl-2-L-amino-6-oxoheptanedioate. Succinyl-CoA + 2,3,4,5-Tetrahydrodipicolinate + H2O <=> CoA + N-Succinyl-2-L-amino-6-oxoheptanedioate (R04365, EC 2.3.1.117). Catalysed by 2,3,4,5-tetrahydropyridine-2,6-dicarboxylate N-succinyltransferase: dapD (HPF_12100).
(6) N-Succinyl-2-L-amino-6-oxoheptanedioate <=> N-Succinyl-LL-2,6-diaminoheptanedioate. N-Succinyl-LL-2,6-diaminoheptanedioate + 2-Oxoglutarate <=> N-Succinyl-2-L-amino-6-oxoheptanedioate + L-Glutamate (R04475, EC 2.6.1.17). Catalysed by acetylornithine/N-succinyldiaminopimelate aminotransferase: argD (HPF_07085); N-succinyldiaminopimelate aminotransferase: dapL (HPF_12095).
(7) N-Succinyl-LL-2,6-diaminoheptanedioate => LL-2,6-Diaminoheptanedioate. N-Succinyl-LL-2,6-diaminoheptanedioate + H2O <=> Succinate + LL-2,6-Diaminoheptanedioate (R02734, EC 3.5.1.18). Catalysed by succinyl-diaminopimelate desuccinylase: argE (HPF_05300), dapE1 (HPF_12110).
(8) LL-2,6-Diaminoheptanedioate <=> meso-2,6-Diaminoheptanedioate (R02735, EC 5.1.1.7). Catalysed by diaminopimelate epimerase: dapF (HPF_03945).
(9) meso-2,6-Diaminoheptanedioate => L-Lysine. meso-2,6-Diaminoheptanedioate <=> L-Lysine + CO2 (R00451, EC 4.1.1.20). Catalysed by diaminopimelate decarboxylase: lysA (HPF_18320).

Further reactions:
2-Oxoadipate <=> L-2-Aminoadipate. L-2-Aminoadipate + 2-Oxoglutarate <=> 2-Oxoadipate + L-Glutamate (R01939, EC 2.6.1.39). Catalysed by 2-aminoadipate transaminase: lysN1 (HPF_10180), lysN2 (HPF_21300).
meso-2,6-Diaminoheptanedioate => UDP-N-acetylmuramoyl-L-alanyl-gamma-D-glutamyl-meso-2,6-diaminopimelate. ATP + UDP-N-acetylmuramoyl-L-alanyl-D-glutamate + meso-2,6-Diaminoheptanedioate <=> ADP + Orthophosphate + UDP-N-acetylmuramoyl-L-alanyl-gamma-D-glutamyl-meso-2,6-diaminopimelate (R02788, EC 6.3.2.13). Catalysed by UDP-N-acetylmuramoyl-L-alanyl-D-glutamate--2,6-diaminopimelate ligase: murE (HPF_04015).
UDP-N-acetylmuramoyl-L-alanyl-gamma-D-glutamyl-meso-2,6-diaminopimelate => UDP-N-acetylmuramoyl-L-alanyl-D-glutamyl-6-carboxy-L-lysyl-D-alanyl-D-alanine. ATP + UDP-N-acetylmuramoyl-L-alanyl-gamma-D-glutamyl-meso-2,6-diaminopimelate + D-Alanyl-D-alanine <=> ADP + Orthophosphate + UDP-N-acetylmuramoyl-L-alanyl-D-glutamyl-6-carboxy-L-lysyl-D-alanyl-D-alanine (R04617, EC 6.3.2.10). Catalysed by UDP-N-acetylmuramoyl-tripeptide--D-alanyl-D-alanine ligase: murF (HPF_04020).
L-Homoserine <=> L-Aspartate 4-semialdehyde. L-Homoserine + NAD+ <=> L-Aspartate 4-semialdehyde + NADH + H+ (R01773, EC 1.1.1.3). Catalysed by homoserine dehydrogenase: hom (HPF_09975).
L-Homoserine <=> L-Aspartate 4-semialdehyde. L-Homoserine + NADP+ <=> L-Aspartate 4-semialdehyde + NADPH + H+ (R01775, EC 1.1.1.3). Catalysed by homoserine dehydrogenase: hom.

Modules complete in this genome:
Lysine biosynthesis, succinyl-DAP pathway, aspartate => lysine (M00016)
